Phenylacetate degradation in [Eubacterium] siraeum DSM 15702

Class: Aromatic compound metabolism. Proteins placed by automatic annotation (unreviewed entries).

Member: phenylacetate--CoA ligase (EC 6.2.1.30). Genes: EUBSIR_00342 (B0MKI6), EUBSIR_00737 (B0MLS8)
  2-phenylacetate + ATP + CoA = phenylacetyl-CoA + AMP + diphosphate [RHEA:20956]
